UDP-alpha-D-xylose biosynthesis in Sphingomonas guangdongensis

Class: Nucleotide-sugar biosynthesis. Proteins placed by automatic annotation (unreviewed entries).

Other members. Genes: SAMN06297144_0805 (A0A285QIN4)
